MapMan bin: Phytohormone action > signalling peptides > NCRP (non-cysteine-rich-peptide) category > CLE-peptide activity > CLE-precursor polypeptide
Species: Cucumis sativus L.
Database: MapMan bin assignment (PLAZA 5.0)
Identifier: 11.10.1.10.1
Parent bin: Phytohormone action > signalling peptides > NCRP (non-cysteine-rich-peptide) category > CLE-peptide activity

Genes assigned to this bin (14):
- CsaV3_1G015250
- CsaV3_1G032100
- CsaV3_4G033240
- CsaV3_4G033250
- CsaV3_5G003050
- CsaV3_5G028390
- CsaV3_5G033190
- CsaV3_5G034340
- CsaV3_5G037710
- CsaV3_6G018750
- CsaV3_6G036050
- CsaV3_6G037620
- CsaV3_6G050690
- CsaV3_6G050700
